L-lysine degradation via saccharopine pathway in Triticum aestivum

Class: Amino-acid degradation. Proteins placed by automatic annotation (unreviewed entries).

Sub-pathway: glutaryl-CoA from L-lysine
Step 6 of 6: dihydrolipoyllysine-residue succinyltransferase (EC 2.3.1.61). Genes: LOC123051135 (A0A1D5UVY4), LOC123187089 (A0A3B6APR1), LOC123086904 (A0A3B6HVA7), LOC123091065 (A0A3B6IM87), LOC123096080 (A0A3B6JEF0)
  N(6)-[(R)-dihydrolipoyl]-L-lysyl-[protein] + succinyl-CoA = N(6)-[(R)-S(8)-succinyldihydrolipoyl]-L-lysyl-[protein] + CoA [RHEA:15213]

Not placed at a step:
Other members. Genes: TraesCS2B02G053600 (A0A3B6BY66), LOC123128669 (A0A3B6NTI8), LOC123138725 (A0A3B6PQI1), LOC123145804 (A0A3B6QJ54)
